Organism: Citrobacter telavivensis. Proteins placed by automatic annotation (unreviewed entries).

Sub-pathway: acetyl-CoA from acetate
Step 1 of 2: acetate kinase (EC 2.7.2.1). Genes: ackA (GBB84_13360, A0A6L5EAZ2)
  acetate + ATP = acetyl phosphate + ADP [RHEA:11352]
Step 2 of 2: phosphate acetyltransferase (EC 2.3.1.8). Genes: GBB84_13365 (A0A6L5E8X5)
  acetyl-CoA + phosphate = acetyl phosphate + CoA [RHEA:19521]

Pathway: acetyl-CoA biosynthesis (metabolic intermediate biosynthesis) in Citrobacter telavivensis.
